Fructose and mannose metabolism in Anopheles gambiae str. PEST
Subsystem of Path2Models BMID000000141627, a genome-scale metabolic model of Anopheles gambiae str. PEST. It holds 20 reactions and 36 genes.
The model assigns no subsystems; reactions are grouped by the KEGG pathway of their KEGG reaction, so a group may be only a fragment of its pathway. Arrows are two-way because the pipeline did not curate directions.

1. D-fructose-1,6-bisphosphate D-glyceraldehyde-3-phosphate-lyase (glycerone-phosphate-forming), EC 4.1.2.13
   D-fructofuranose 1,6-bisphosphate(4-) ⇌ D-glyceraldehyde 3-phosphate + glycerone phosphate  (intracellular)
   Genes: AgaP_AGAP002564 or MetaCyc_GDCH_22609_MONOMER or MetaCyc_GDCH_27204_MONOMER or MetaCyc_GDCH_27203_MONOMER or MetaCyc_GDCH_27202_MONOMER or MetaCyc_GDCH_27200_MONOMER or MetaCyc_GDCH_27201_MONOMER

2. D-glyceraldehyde-3-phosphate aldose-ketose-isomerase, EC 5.3.1.1
   glycerone phosphate ⇌ D-glyceraldehyde 3-phosphate  (intracellular)
   Genes: AgaP_AGAP001630 or MetaCyc_GDCH_26042_MONOMER

3. D-Fructose 1-phosphate D-glyceraldehyde-3-phosphate-lyase, EC 4.1.2.13
   D-glyceraldehyde + glycerone phosphate ⇌ D-fructofuranose 1-phosphate(2-)  (intracellular)
   Genes: AgaP_AGAP002564 or MetaCyc_GDCH_22609_MONOMER or MetaCyc_GDCH_27204_MONOMER or MetaCyc_GDCH_27203_MONOMER or MetaCyc_GDCH_27202_MONOMER or MetaCyc_GDCH_27200_MONOMER or MetaCyc_GDCH_27201_MONOMER

4. ATP:D-fructose 1-phosphotransferase, EC 2.7.1.3
   H(+) + ADP + D-fructofuranose 1-phosphate(2-) ⇌ beta-D-fructofuranose + ATP  (intracellular)
   Genes: AgaP_AGAP002483 or MetaCyc_GDCH_27105_MONOMER

5. D-Glucitol:NAD+ 2-oxidoreductase, EC 1.1.1.12, 1.1.1.14, 1.1.1.15, 1.1.1.9
   H(+) + NADH(2-) + beta-D-fructofuranose ⇌ D-glucitol + NAD(+)  (intracellular)
   Genes: AgaP_AGAP003583 or AgaP_AGAP003584

6. D-Glucitol:NADP+ 1-oxidoreductase, EC 1.1.1.21
   H(+) + NADPH + alpha-D-glucose ⇌ D-glucitol + NADP(+)  (intracellular)
   Genes: AgaP_AGAP011050 or AgaP_AGAP011051

7. GDP-L-fucose:NADP+ 4-oxidoreductase (3,5-epimerizing), EC 1.1.1.271
   H(+) + GDP-4-dehydro-6-deoxy-alpha-D-mannose(2-) + NADPH ⇌ GDP-beta-L-fucose(2-) + NADP(+)  (intracellular)
   Genes: AgaP_AGAP008092 or MetaCyc_GDCH_20845_MONOMER

8. ATP:D-fructose 6-phosphotransferase, EC 2.7.1.1, 2.7.1.4
   H(+) + ADP + beta-D-fructofuranose 6-phosphate(2-) ⇌ beta-D-fructofuranose + ATP  (intracellular)
   Genes: AgaP_AGAP011208

9. Protein-N(pai)-phosphohistidine:sugar N(pai)-phosphotransferase, EC 2.7.1.69
   2 H(+) + Protein histidine + D-fructofuranose 1-phosphate(2-) ⇌ beta-D-fructofuranose + Protein N(pi)-phospho-L-histidine  (intracellular)
   Genes: AgaP_AGAP002483

10. Protein-N(pai)-phosphohistidine:sugar N(pai)-phosphotransferase, EC 2.7.1.69
   2 H(+) + D-mannopyranose 6-phosphate(2-) + Protein histidine ⇌ D-mannopyranose + Protein N(pi)-phospho-L-histidine  (intracellular)
   Genes: AgaP_AGAP011208

11. ATP:D-mannose 6-phosphotransferase, EC 2.7.1.1, 2.7.1.7
   H(+) + D-mannopyranose 6-phosphate(2-) + ADP ⇌ D-mannopyranose + ATP  (intracellular)
   Genes: AgaP_AGAP011208

12. ATP:D-fructose-6-phosphate 1-phosphotransferase, EC 2.7.1.11
   H(+) + D-fructofuranose 1,6-bisphosphate(4-) + ADP ⇌ ATP + beta-D-fructofuranose 6-phosphate(2-)  (intracellular)
   Genes: AgaP_AGAP007642 or AgaP_AGAP009173 or MetaCyc_GDCH_33361_MONOMER

13. D-Fructose-1,6-bisphosphate 1-phosphohydrolase, EC 3.1.3.11
   H2O + D-fructofuranose 1,6-bisphosphate(4-) ⇌ beta-D-fructofuranose 6-phosphate(2-) + phosphate  (intracellular)
   Genes: AgaP_AGAP009173 or AgaP_AGAP007642 or MetaCyc_GDCH_21993_MONOMER

14. beta-D-fructose-2,6-bisphosphate 2-phosphohydrolase, EC 3.1.3.25, 3.1.3.46
   H2O + beta-D-fructofuranose 2,6-bisphosphate(4-) ⇌ beta-D-fructofuranose 6-phosphate(2-) + phosphate  (intracellular)
   Genes: AgaP_AGAP009622 or AgaP_AGAP012010 or MetaCyc_GDCH_24966_MONOMER

15. D-mannose-6-phosphate aldose-ketose-isomerase, EC 5.3.1.8
   beta-D-fructofuranose 6-phosphate(2-) ⇌ D-mannopyranose 6-phosphate(2-)  (intracellular)
   Genes: AgaP_AGAP000053 or MetaCyc_GDCH_18545_MONOMER

16. D-mannose 6-phosphate 1,6-phosphomutase, EC 5.4.2.8
   alpha-D-mannose 1-phosphate(2-) ⇌ D-mannopyranose 6-phosphate(2-)  (intracellular)
   Genes: AgaP_AGAP011353 or MetaCyc_GDCH_24299_MONOMER

17. ATP:D-fructose-6-phosphate 2-phosphotransferase, EC 2.7.1.105, 2.7.1.11
   H(+) + beta-D-fructofuranose 2,6-bisphosphate(4-) + ADP ⇌ ATP + beta-D-fructofuranose 6-phosphate(2-)  (intracellular)
   Genes: MetaCyc_GDCH_22471_MONOMER or MetaCyc_GDCH_24966_MONOMER

18. GDP-mannose 4,6-hydro-lyase (GDP-4-dehydro-6-deoxy-D-mannose-forming), EC 4.2.1.47
   H2O + GDP-4-dehydro-6-deoxy-alpha-D-mannose(2-) ⇌ GDP-alpha-D-mannose  (intracellular)
   Genes: AgaP_AGAP006783 or MetaCyc_GDCH_32399_MONOMER

19. GTP:alpha-D-mannose-1-phosphate guanylyltransferase, EC 2.7.7.13
   H(+) + GTP + alpha-D-mannose 1-phosphate(2-) ⇌ diphosphate(3-) + GDP-alpha-D-mannose  (intracellular)
   Genes: AgaP_AGAP001299 or AgaP_AGAP011723 or MetaCyc_GDCH_24677_MONOMER or MetaCyc_GDCH_25639_MONOMER

20. GDP:D-mannose-1-phosphate guanylyltransferase, EC 2.7.7.22
   H(+) + GDP-alpha-D-mannose + phosphate ⇌ H(+) + GDP(2-) + alpha-D-mannose 1-phosphate(2-)  (intracellular)
   Genes: AgaP_AGAP001299 or AgaP_AGAP011723

Genes: AgaP_AGAP002564, MetaCyc_GDCH_22609_MONOMER, MetaCyc_GDCH_27204_MONOMER, MetaCyc_GDCH_27203_MONOMER, MetaCyc_GDCH_27202_MONOMER, MetaCyc_GDCH_27200_MONOMER, MetaCyc_GDCH_27201_MONOMER, AgaP_AGAP001630, MetaCyc_GDCH_26042_MONOMER, AgaP_AGAP007642, AgaP_AGAP009173, MetaCyc_GDCH_33361_MONOMER, MetaCyc_GDCH_21993_MONOMER, AgaP_AGAP011050, AgaP_AGAP011051, AgaP_AGAP003583, AgaP_AGAP003584, AgaP_AGAP002483, MetaCyc_GDCH_27105_MONOMER, AgaP_AGAP011208, AgaP_AGAP009622, AgaP_AGAP012010, MetaCyc_GDCH_24966_MONOMER, AgaP_AGAP000053, MetaCyc_GDCH_18545_MONOMER, AgaP_AGAP011353, MetaCyc_GDCH_24299_MONOMER, AgaP_AGAP008092, MetaCyc_GDCH_20845_MONOMER, AgaP_AGAP006783, MetaCyc_GDCH_32399_MONOMER, AgaP_AGAP001299, AgaP_AGAP011723, MetaCyc_GDCH_24677_MONOMER, MetaCyc_GDCH_25639_MONOMER, MetaCyc_GDCH_22471_MONOMER